# Sulfur metabolism - Methanospirillum hungatei
KEGG pathway mhu00920
Organism: Methanospirillum hungatei (Prokaryotes > Archaea > Methanobacteriota > Methanospirillum)
Genes are placed on KEGG's reference pathway by orthology. The organism may not use every step.
Class: Metabolism > Energy metabolism

[Cysteine biosynthesis, serine => cysteine (module M00021, complete in this genome)]
Step 1: L-Serine => O-Acetyl-L-serine. L-Serine + Acetyl-CoA <=> O-Acetyl-L-serine + CoA (R00586, EC 2.3.1.30). Catalysed by serine O-acetyltransferase: Mhun_2211.
Step 2: O-Acetyl-L-serine + Hydrogen sulfide => L-Cysteine. O-Acetyl-L-serine + Hydrogen sulfide <=> L-Cysteine + Acetate (R00897, EC 2.5.1.47). Catalysed by cysteine synthase: Mhun_2182.

[Further reactions]
* 3'-Phosphoadenylyl sulfate => Sulfite. Thioredoxin + 3'-Phosphoadenylyl sulfate <=> Thioredoxin disulfide + Sulfite + Adenosine 3',5'-bisphosphate (R02021, EC 1.8.4.8). Catalysed by phosphoadenosine phosphosulfate reductase: Mhun_2578.
* Sulfite <=> Hydrogen sulfide. Hydrogen sulfide + 3 NADP+ + 3 H2O <=> Sulfite + 3 NADPH + 3 H+ (R00858, EC 1.8.1.2). Catalysed by anaerobic sulfite reductase subunit C: Mhun_1973.
* Sulfite <=> Hydrogen sulfide. Sulfite + 3 NADH + 3 H+ <=> Hydrogen sulfide + 3 NAD+ + 3 H2O (R10146). Catalysed by anaerobic sulfite reductase subunit C: Mhun_1973.
* L-Homoserine => O-Succinyl-L-homoserine. Succinyl-CoA + L-Homoserine <=> CoA + O-Succinyl-L-homoserine (R01777, EC 2.3.1.46). Catalysed by homoserine O-acetyltransferase/O-succinyltransferase: Mhun_2201.

[Other genes on the map]
* Mhun_0085: ABC transporter, substrate-binding protein, aliphatic sulfonates [K15553]
* Mhun_2205: ABC transporter, substrate-binding protein, aliphatic sulfonates [K15553]
* Mhun_0086: binding-protein-dependent transport systems inner membrane component [K15554]
* Mhun_0087: ABC transporter related protein [K15555; EC 7.6.2.14]

[Modules complete in this genome]
* Cysteine biosynthesis, serine => cysteine (M00021)
